Pathway: Ascorbate and aldarate metabolism - Desulfosporosinus orientis
KEGG pathway dor00053
Organism: Desulfosporosinus orientis (Prokaryotes > Bacteria > Clostridia > Desulfosporosinus)
Derived from the reference map by orthology, which does not show that the pathway is active here.
Class: Metabolism > Carbohydrate metabolism

## UDP-GlcA/GalA biosynthesis, UDP-Glc => UDP-GlcA => UDP-GalA (module M00999, complete in this genome)
1) UDP-glucose => UDP-glucuronate. UDP-glucose + H2O + 2 NAD+ <=> UDP-glucuronate + 2 NADH + 2 H+ (R00286, EC 1.1.1.22). Catalysed by UDPglucose 6-dehydrogenase: Desor_1860.
2) UDP-glucuronate <=> UDP-D-galacturonate (R01385, EC 5.1.3.6). Catalysed by UDP-glucuronate 4-epimerase: Desor_5182.

## Further reactions
* D-Glucuronolactone <=> D-Glucarate. D-Glucuronolactone + NAD+ + 2 H2O <=> D-Glucarate + NADH + H+ (R02957, EC 1.2.1.3). Catalysed by aldehyde dehydrogenase (NAD+): Desor_4311.
* 2,5-Dioxopentanoate <=> 2-Oxoglutarate. 2,5-Dioxopentanoate + NADP+ + H2O <=> 2-Oxoglutarate + NADPH + H+ (R00264, EC 1.2.1.3). Catalysed by aldehyde dehydrogenase (NAD+): Desor_4311.

## Modules complete in this genome
* UDP-GlcA/GalA biosynthesis, UDP-Glc => UDP-GlcA => UDP-GalA (M00999)
